Organism: Populus trichocarpa
Source: PlantGSEA

Genes (3):
- Potri.001G172400
- Potri.003G061700
- Potri.003G078300

Gene list: KEGG_PHOSPHATIDYLSERINE_DECARBOXYLASE
phosphatidylserine decarboxylase
